L-phenylalanine biosynthesis in Woeseia oceani

Class: Amino-acid biosynthesis. Proteins placed by automatic annotation (unreviewed entries).

Sub-pathway: phenylpyruvate from prephenate
Step 1 of 1: prephenate dehydratase (EC 4.2.1.51); chorismate mutase (EC 5.4.99.5). Genes: BA177_09860 (A0A193LGH3)
  prephenate + H(+) = 3-phenylpyruvate + CO2 + H2O [RHEA:21648]
  chorismate = prephenate [RHEA:13897]
